EMBL GEMs Globicatella sulfidifaciens DSM 15739: Exchange and demand reactions
Organism: Globicatella sulfidifaciens DSM 15739
150 reactions.

Boundary reactions, extracellular space, both ways: D-Glucose; H2O; 1,4-alpha-D-glucan; Meso-2,6-Diaminoheptanedioate; H+; 2 Hydroxymethyl phenol; 2-Phosphoglycolate; L-Leucine; 3'-cmp; L-alanine-D-glutamate-meso-2,6-diaminoheptanedioate; 4-Aminobenzoate; L-Alanine; 4-Hydroxy-L-threonine; Chloride; L-alanine-D-glutamate-meso-2,6-diaminoheptanedioate-D-alanine; 5-Dehydro-D-gluconate; 5-Methylthio-D-ribose; Dextrin; L-Arabinose; L Arabinitol; Acetoacetate; Acetaldehyde; Acetate; N-Acetylneuraminate; Phosphate; Riboflavin; Ammonium; Adenine; L-Malate; D-Alanyl-D-alanine; L-Asparagine; D-Alanine; L-Glutamine; L-Threonine; L-Arginine; Cys-Gly; Maltose; Maltotriose; N-Acetyl-D-glucosamine(anhydrous)N-Acetylmuramic acid; D Arabinose; Fe3+; Arbutin; L-Lysine; Ornithine; L-Ascorbate; Potassium; Cellobiose; Methanol; Alpha Methyl D glucoside; Beta Methylglucoside; Butyrate (n-C4:0); Benzoate; Calcium; 1,5-Diaminopentane; Chorismate; Citrate; L-Citrulline; Magnesium; Mn2+; Co2+; Zinc; Succinate; Formate; CO2; Coenzyme A; Cu2+; O2; L-Glutamate; D-Galacturonate; Ethanolamine; Fe2+; Enterochelin; Fe-enterobactin; Folate; D-Fructose; D-Galactose; Galactitol; D-Glucosamine; Reduced glutathione; D-Gluconate; Beta-1,3/1,4-glucan (Barley, n=6, Glc beta1->3,4 Glc); Beta-1,3/1,4-glucan (Barley, n=4, Glc beta1->3,4 Glc); Glycerol 3-phosphate; (R)-Glycerate; Glycolate; Oxidized glutathione; Hydrogen peroxide; Guanine; Hydrogen sulfide; L-Histidine; 4-Hydroxyphenylacetate; Hydroquinone; Hypoxanthine; Taurine; Indole 3 acetaldehyde; L-Isoleucine; Alpha L Arabinan; Lactose; L-Lactate; Laminaribiose; Laminarin (n=30 repeat units, beta -1,3 glc); D-Mannose 1-phosphate; D-Mannose 6-phosphate; Two linked disacharide pentapeptide murein units (uncrosslinked, middle of chain); Two disacharide linked murein units, pentapeptide crosslinked tetrapeptide (A2pm->D-ala) (middle of chain); Two disacharide linked murein units, pentapeptide corsslinked tripeptide (A2pm->A2pm) (middle of chain); Three linked disacharide pentapeptide murein units (uncrosslinked, middle of chain); Three disacharide linked murein units (pentapeptide crosslinked tetrapeptide (A2pm->D-ala) tetrapeptide corsslinked tetrapeptide (A2pm->D-ala)) (middle of chain); Two disacharide linked murein units, tetrapeptide corsslinked tetrapeptide (A2pm->D-ala) (middle of chain); Three disacharide linked murein units (tetrapeptide crosslinked tetrapeptide (A2pm->D-ala) & tetrapeptide corsslinked tetrapeptide (A2pm->D-ala)) (middle of chain); Two linked disacharide pentapeptide and tetrapeptide murein units (uncrosslinked, middle of chain); Two linked disacharide tetrapeptide murein units (uncrosslinked, middle of chain); Two linked disacharide tetrapeptide and tripeptide murein units (uncrosslinked, middle of chain); Two linked disacharide pentapeptide and tripeptide murein units (uncrosslinked, middle of chain); Melibiose; L-Methionine; Undecaprenyl-diphospho-N-acetylmuramoyl-(N-acetylglucosamine)-L-ala-D-glu-meso-2,6-diaminopimeloyl-D-ala-D-ala; Undecaprenyl diphosphate; Methanesulfonate; Nitrite; N Ribosylnicotinamide C11H15N2O5; Orotate; Phenylacetic acid; (R)-Pantothenate; Propanal; Putrescine; Pullulan (n=1200 repeat units, alpha-1,4 and alph-1,6 bounds); Pyruvate; L-Tryptophan; L-Valine; Raffinose; Spermidine; Urea; D-Ribose; Salicin; D-Sorbitol; Sulfite; Sulfur; Sucrose; Tetrathionate; Thiamin; Undecaprenyl phosphate; Uracil; Xanthine; Xylan (4 backbone units, 1 glcur side chain); Xylotriose; Xylobiose.
Boundary reactions, cytosol, leaves the system: 5'-deoxyribose; 4-hydroxy-5-methyl-3(2H)-furanone; Lipoate (protein bound).